# Fatty acid biosynthesis - Candidatus Kinetoplastidibacterium galati
KEGG pathway kga00061
Organism: Candidatus Kinetoplastidibacterium galati (Prokaryotes > Bacteria > Betaproteobacteria > Kinetoplastidibacterium)
The steps and any description are KEGG's general ones. This genome's genes are matched to them by orthology.
Class: Metabolism > Lipid metabolism

Fatty acid biosynthesis, elongation (module M00083, complete in this genome):
1) Acetyl-[acyl-carrier protein] + Malonyl-[acyl-carrier protein] => Acetoacetyl-[acp]. Acetyl-[acyl-carrier protein] + Malonyl-[acyl-carrier protein] <=> Acetoacetyl-[acp] + CO2 + Acyl-carrier protein (R04355, EC 2.3.1.179). Catalysed by 3-oxoacyl-[acyl-carrier-protein] synthase II: ST1E_0824.
2) Acetoacetyl-[acp] <=> (3R)-3-Hydroxybutanoyl-[acyl-carrier protein]. (3R)-3-Hydroxybutanoyl-[acyl-carrier protein] + NADP+ <=> Acetoacetyl-[acp] + NADPH + H+ (R04533, EC 1.1.1.100). Catalysed by 3-oxoacyl-[acyl-carrier protein] reductase: ST1E_0826.
3) (3R)-3-Hydroxybutanoyl-[acyl-carrier protein] <=> But-2-enoyl-[acyl-carrier protein]. (3R)-3-Hydroxybutanoyl-[acyl-carrier protein] <=> But-2-enoyl-[acyl-carrier protein] + H2O (R04428, EC 4.2.1.59). Catalysed by 3-hydroxyacyl-[acyl-carrier-protein] dehydratase: ST1E_0643.
4) But-2-enoyl-[acyl-carrier protein] <=> Butyryl-[acp]. Butyryl-[acp] + NAD+ <=> But-2-enoyl-[acyl-carrier protein] + NADH + H+ (R04429, EC 1.3.1.9). Catalysed by enoyl-[acyl-carrier protein] reductase I: ST1E_0023. Alternatively: Butyryl-[acp] + NADP+ <=> But-2-enoyl-[acyl-carrier protein] + NADPH + H+ (R04430, EC 1.3.1.10). Catalysed by enoyl-[acyl-carrier protein] reductase I: ST1E_0023.
5) Butyryl-[acp] + Malonyl-[acyl-carrier protein] => 3-Oxohexanoyl-[acp]. Butyryl-[acp] + Malonyl-[acyl-carrier protein] <=> 3-Oxohexanoyl-[acp] + CO2 + Acyl-carrier protein (R04952, EC 2.3.1.179). Catalysed by 3-oxoacyl-[acyl-carrier-protein] synthase II: ST1E_0824.
6) 3-Oxohexanoyl-[acp] <=> (3R)-3-Hydroxyhexanoyl-[acyl-carrier protein]. (3R)-3-Hydroxyhexanoyl-[acyl-carrier protein] + NADP+ <=> 3-Oxohexanoyl-[acp] + NADPH + H+ (R04953, EC 1.1.1.100). Catalysed by 3-oxoacyl-[acyl-carrier protein] reductase: ST1E_0826.
7) (3R)-3-Hydroxyhexanoyl-[acyl-carrier protein] <=> trans-Hex-2-enoyl-[acp]. (3R)-3-Hydroxyhexanoyl-[acyl-carrier protein] <=> trans-Hex-2-enoyl-[acp] + H2O (R04954, EC 4.2.1.59). Catalysed by 3-hydroxyacyl-[acyl-carrier-protein] dehydratase: ST1E_0643.
8) trans-Hex-2-enoyl-[acp] <=> Hexanoyl-[acp]. Hexanoyl-[acp] + NAD+ <=> trans-Hex-2-enoyl-[acp] + NADH + H+ (R04955, EC 1.3.1.9). Catalysed by enoyl-[acyl-carrier protein] reductase I: ST1E_0023. Alternatively: Hexanoyl-[acp] + NADP+ <=> trans-Hex-2-enoyl-[acp] + NADPH + H+ (R04956, EC 1.3.1.10). Catalysed by enoyl-[acyl-carrier protein] reductase I: ST1E_0023.
9) Hexanoyl-[acp] + Malonyl-[acyl-carrier protein] => 3-Oxooctanoyl-[acp]. Hexanoyl-[acp] + Malonyl-[acyl-carrier protein] <=> 3-Oxooctanoyl-[acp] + CO2 + Acyl-carrier protein (R04957, EC 2.3.1.179). Catalysed by 3-oxoacyl-[acyl-carrier-protein] synthase II: ST1E_0824.
10) 3-Oxooctanoyl-[acp] <=> (3R)-3-Hydroxyoctanoyl-[acyl-carrier protein]. (3R)-3-Hydroxyoctanoyl-[acyl-carrier protein] + NADP+ <=> 3-Oxooctanoyl-[acp] + NADPH + H+ (R04536, EC 1.1.1.100). Catalysed by 3-oxoacyl-[acyl-carrier protein] reductase: ST1E_0826.
11) (3R)-3-Hydroxyoctanoyl-[acyl-carrier protein] <=> trans-Oct-2-enoyl-[acp]. (3R)-3-Hydroxyoctanoyl-[acyl-carrier protein] <=> trans-Oct-2-enoyl-[acp] + H2O (R04537, EC 4.2.1.59). Catalysed by 3-hydroxyacyl-[acyl-carrier-protein] dehydratase: ST1E_0643.
12) trans-Oct-2-enoyl-[acp] <=> Octanoyl-[acp]. Octanoyl-[acp] + NAD+ <=> trans-Oct-2-enoyl-[acp] + NADH + H+ (R04958, EC 1.3.1.9). Catalysed by enoyl-[acyl-carrier protein] reductase I: ST1E_0023. Alternatively: Octanoyl-[acp] + NADP+ <=> trans-Oct-2-enoyl-[acp] + NADPH + H+ (R04959, EC 1.3.1.10). Catalysed by enoyl-[acyl-carrier protein] reductase I: ST1E_0023.
13) Octanoyl-[acp] + Malonyl-[acyl-carrier protein] => 3-Oxodecanoyl-[acp]. Octanoyl-[acp] + Malonyl-[acyl-carrier protein] <=> 3-Oxodecanoyl-[acp] + CO2 + Acyl-carrier protein (R04960, EC 2.3.1.179). Catalysed by 3-oxoacyl-[acyl-carrier-protein] synthase II: ST1E_0824.
14) 3-Oxodecanoyl-[acp] <=> (3R)-3-Hydroxydecanoyl-[acyl-carrier protein]. (3R)-3-Hydroxydecanoyl-[acyl-carrier protein] + NADP+ <=> 3-Oxodecanoyl-[acp] + NADPH (R04534, EC 1.1.1.100). Catalysed by 3-oxoacyl-[acyl-carrier protein] reductase: ST1E_0826.
15) (3R)-3-Hydroxydecanoyl-[acyl-carrier protein] <=> trans-Dec-2-enoyl-[acp]. (3R)-3-Hydroxydecanoyl-[acyl-carrier protein] <=> trans-Dec-2-enoyl-[acp] + H2O (R04535, EC 4.2.1.59). Catalysed by 3-hydroxyacyl-[acyl-carrier-protein] dehydratase: ST1E_0643.
16) trans-Dec-2-enoyl-[acp] <=> Decanoyl-[acp]. Decanoyl-[acp] + NAD+ <=> trans-Dec-2-enoyl-[acp] + NADH + H+ (R04961, EC 1.3.1.9). Catalysed by enoyl-[acyl-carrier protein] reductase I: ST1E_0023. Alternatively: Decanoyl-[acp] + NADP+ <=> trans-Dec-2-enoyl-[acp] + NADPH + H+ (R04962, EC 1.3.1.10). Catalysed by enoyl-[acyl-carrier protein] reductase I: ST1E_0023.
17) Decanoyl-[acp] + Malonyl-[acyl-carrier protein] => 3-Oxododecanoyl-[acp]. Decanoyl-[acp] + Malonyl-[acyl-carrier protein] <=> 3-Oxododecanoyl-[acp] + CO2 + Acyl-carrier protein (R04963, EC 2.3.1.179). Catalysed by 3-oxoacyl-[acyl-carrier-protein] synthase II: ST1E_0824.
18) 3-Oxododecanoyl-[acp] <=> (3R)-3-Hydroxydodecanoyl-[acyl-carrier protein]. (3R)-3-Hydroxydodecanoyl-[acyl-carrier protein] + NADP+ <=> 3-Oxododecanoyl-[acp] + NADPH + H+ (R04964, EC 1.1.1.100). Catalysed by 3-oxoacyl-[acyl-carrier protein] reductase: ST1E_0826.
19) (3R)-3-Hydroxydodecanoyl-[acyl-carrier protein] <=> trans-Dodec-2-enoyl-[acp]. (3R)-3-Hydroxydodecanoyl-[acyl-carrier protein] <=> trans-Dodec-2-enoyl-[acp] + H2O (R04965, EC 4.2.1.59). Catalysed by 3-hydroxyacyl-[acyl-carrier-protein] dehydratase: ST1E_0643.
20) trans-Dodec-2-enoyl-[acp] <=> Dodecanoyl-[acyl-carrier protein]. Dodecanoyl-[acyl-carrier protein] + NAD+ <=> trans-Dodec-2-enoyl-[acp] + NADH + H+ (R04724, EC 1.3.1.9). Catalysed by enoyl-[acyl-carrier protein] reductase I: ST1E_0023. Alternatively: Dodecanoyl-[acyl-carrier protein] + NADP+ <=> trans-Dodec-2-enoyl-[acp] + NADPH + H+ (R04725, EC 1.3.1.10). Catalysed by enoyl-[acyl-carrier protein] reductase I: ST1E_0023.
21) Dodecanoyl-[acyl-carrier protein] + Malonyl-[acyl-carrier protein] => 3-Oxotetradecanoyl-[acp]. Dodecanoyl-[acyl-carrier protein] + Malonyl-[acyl-carrier protein] <=> 3-Oxotetradecanoyl-[acp] + CO2 + Acyl-carrier protein (R04726, EC 2.3.1.179). Catalysed by 3-oxoacyl-[acyl-carrier-protein] synthase II: ST1E_0824.
22) 3-Oxotetradecanoyl-[acp] <=> (3R)-3-Hydroxytetradecanoyl-[acyl-carrier protein]. (3R)-3-Hydroxytetradecanoyl-[acyl-carrier protein] + NADP+ <=> 3-Oxotetradecanoyl-[acp] + NADPH + H+ (R04566, EC 1.1.1.100). Catalysed by 3-oxoacyl-[acyl-carrier protein] reductase: ST1E_0826.
23) (3R)-3-Hydroxytetradecanoyl-[acyl-carrier protein] <=> trans-Tetradec-2-enoyl-[acp]. (3R)-3-Hydroxytetradecanoyl-[acyl-carrier protein] <=> trans-Tetradec-2-enoyl-[acp] + H2O (R04568, EC 4.2.1.59). Catalysed by 3-hydroxyacyl-[acyl-carrier-protein] dehydratase: ST1E_0643.
24) trans-Tetradec-2-enoyl-[acp] <=> Tetradecanoyl-[acp]. Tetradecanoyl-[acp] + NAD+ <=> trans-Tetradec-2-enoyl-[acp] + NADH + H+ (R04966, EC 1.3.1.9). Catalysed by enoyl-[acyl-carrier protein] reductase I: ST1E_0023. Alternatively: Tetradecanoyl-[acp] + NADP+ <=> trans-Tetradec-2-enoyl-[acp] + NADPH + H+ (R04967, EC 1.3.1.10). Catalysed by enoyl-[acyl-carrier protein] reductase I: ST1E_0023.
25) Tetradecanoyl-[acp] + Malonyl-[acyl-carrier protein] => 3-Oxohexadecanoyl-[acp]. Tetradecanoyl-[acp] + Malonyl-[acyl-carrier protein] <=> 3-Oxohexadecanoyl-[acp] + CO2 + Acyl-carrier protein (R04968, EC 2.3.1.179). Catalysed by 3-oxoacyl-[acyl-carrier-protein] synthase II: ST1E_0824.
26) 3-Oxohexadecanoyl-[acp] <=> (3R)-3-Hydroxypalmitoyl-[acyl-carrier protein]. (3R)-3-Hydroxypalmitoyl-[acyl-carrier protein] + NADP+ <=> 3-Oxohexadecanoyl-[acp] + NADPH + H+ (R04543, EC 1.1.1.100). Catalysed by 3-oxoacyl-[acyl-carrier protein] reductase: ST1E_0826.
27) (3R)-3-Hydroxypalmitoyl-[acyl-carrier protein] <=> trans-Hexadec-2-enoyl-[acp]. (3R)-3-Hydroxypalmitoyl-[acyl-carrier protein] <=> trans-Hexadec-2-enoyl-[acp] + H2O (R04544, EC 4.2.1.59). Catalysed by 3-hydroxyacyl-[acyl-carrier-protein] dehydratase: ST1E_0643.
28) trans-Hexadec-2-enoyl-[acp] <=> Hexadecanoyl-[acp]. Hexadecanoyl-[acp] + NAD+ <=> trans-Hexadec-2-enoyl-[acp] + NADH + H+ (R04969, EC 1.3.1.9). Catalysed by enoyl-[acyl-carrier protein] reductase I: ST1E_0023. Alternatively: Hexadecanoyl-[acp] + NADP+ <=> trans-Hexadec-2-enoyl-[acp] + NADPH + H+ (R04970, EC 1.3.1.10). Catalysed by enoyl-[acyl-carrier protein] reductase I: ST1E_0023.

Fatty acid biosynthesis, initiation (module M00082, complete in this genome):
1) Acetyl-CoA <=> Malonyl-CoA. ATP + Acetyl-CoA + HCO3- <=> ADP + Orthophosphate + Malonyl-CoA (R00742, EC 6.4.1.2). Catalysed by acetyl-CoA carboxylase, biotin carboxylase subunit: ST1E_0045; acetyl-CoA carboxylase carboxyl transferase subunit alpha: ST1E_0439; acetyl-CoA carboxylase carboxyl transferase subunit beta: ST1E_0837; acetyl-CoA carboxylase biotin carboxyl carrier protein: ST1E_0046.
2) Malonyl-CoA => Malonyl-[acyl-carrier protein]. Malonyl-CoA + Acyl-carrier protein <=> CoA + Malonyl-[acyl-carrier protein] (R01626, EC 2.3.1.39). Catalysed by [acyl-carrier-protein] S-malonyltransferase: ST1E_0828.
3) From the substrate of step 1: Acetyl-CoA => Acetyl-[acyl-carrier protein]. Reaction R01624. No gene is listed for this step.
4) Acetyl-[acyl-carrier protein] + Malonyl-[acyl-carrier protein] => Acetoacetyl-[acp]. Reaction R04355 (ST1E_0824), as in step 1 of module M00083.
* Alternative to steps 3-4: Acetyl-CoA + Malonyl-[acyl-carrier protein] => Acetoacetyl-[acp]. Acetyl-CoA + Malonyl-[acyl-carrier protein] <=> Acetoacetyl-[acp] + CoA + CO2 (R10707, EC 2.3.1.180). Catalysed by 3-oxoacyl-[acyl-carrier-protein] synthase III: ST1E_0829.

Further reactions:
* Acyl-[acyl-carrier protein] + Malonyl-[acyl-carrier protein] => 3-Oxoacyl-[acyl-carrier protein]. Acyl-[acyl-carrier protein] + Malonyl-[acyl-carrier protein] <=> 3-Oxoacyl-[acyl-carrier protein] + CO2 + Acyl-carrier protein (R02768, EC 2.3.1.179). Catalysed by 3-oxoacyl-[acyl-carrier-protein] synthase II: ST1E_0824.
* 3-Oxoacyl-[acyl-carrier protein] <=> (3R)-3-Hydroxyacyl-[acyl-carrier protein]. (3R)-3-Hydroxyacyl-[acyl-carrier protein] + NADP+ <=> 3-Oxoacyl-[acyl-carrier protein] + NADPH + H+ (R02767, EC 1.1.1.100). Catalysed by 3-oxoacyl-[acyl-carrier protein] reductase: ST1E_0826.
* (3R)-3-Hydroxyacyl-[acyl-carrier protein] <=> trans-2,3-Dehydroacyl-[acyl-carrier protein]. (3R)-3-Hydroxyacyl-[acyl-carrier protein] <=> trans-2,3-Dehydroacyl-[acyl-carrier protein] + H2O (R10208, EC 4.2.1.59). Catalysed by 3-hydroxyacyl-[acyl-carrier-protein] dehydratase: ST1E_0643.
* trans-2,3-Dehydroacyl-[acyl-carrier protein] <=> Acyl-[acyl-carrier protein]. Acyl-[acyl-carrier protein] + NAD+ <=> trans-2,3-Dehydroacyl-[acyl-carrier protein] + NADH + H+ (R01403, EC 1.3.1.9). Catalysed by enoyl-[acyl-carrier protein] reductase I: ST1E_0023.
* trans-2,3-Dehydroacyl-[acyl-carrier protein] <=> Acyl-[acyl-carrier protein]. Acyl-[acyl-carrier protein] + NADP+ <=> trans-2,3-Dehydroacyl-[acyl-carrier protein] + NADPH + H+ (R01404, EC 1.3.1.10). Catalysed by enoyl-[acyl-carrier protein] reductase I: ST1E_0023.
* Hexadecanoyl-[acp] + Malonyl-[acyl-carrier protein] => 3-Oxostearoyl-[acp]. Hexadecanoyl-[acp] + Malonyl-[acyl-carrier protein] <=> 3-Oxostearoyl-[acp] + Acyl-carrier protein + CO2 (R07762, EC 2.3.1.179). Catalysed by 3-oxoacyl-[acyl-carrier-protein] synthase II: ST1E_0824.
* 3-Oxostearoyl-[acp] <=> (3R)-3-Hydroxyoctadecanoyl-[acyl-carrier protein]. 3-Oxostearoyl-[acp] + NADPH + H+ <=> (3R)-3-Hydroxyoctadecanoyl-[acyl-carrier protein] + NADP+ (R07763, EC 1.1.1.100). Catalysed by 3-oxoacyl-[acyl-carrier protein] reductase: ST1E_0826.
* (3R)-3-Hydroxyoctadecanoyl-[acyl-carrier protein] <=> (2E)-Octadecenoyl-[acp]. (3R)-3-Hydroxyoctadecanoyl-[acyl-carrier protein] <=> (2E)-Octadecenoyl-[acp] + H2O (R07764, EC 2.3.1.-, 4.2.1.-). Catalysed by 3-hydroxyacyl-[acyl-carrier-protein] dehydratase: ST1E_0643.
* (2E)-Octadecenoyl-[acp] <=> Octadecanoyl-[acyl-carrier protein]. (2E)-Octadecenoyl-[acp] + NADH + H+ <=> Octadecanoyl-[acyl-carrier protein] + NAD+ (R07765, EC 1.3.1.9). Catalysed by enoyl-[acyl-carrier protein] reductase I: ST1E_0023.

Modules complete in this genome:
* Fatty acid biosynthesis, initiation (M00082)
* Fatty acid biosynthesis, elongation (M00083)
